Organism: Pseudoxanthobacter soli DSM 19599. Proteins placed by automatic annotation (unreviewed entries).

Sub-pathway: FMN from riboflavin (ATP route)
Step 1 of 1: riboflavin kinase (EC 2.7.1.26); FAD synthase (EC 2.7.7.2). Genes: SAMN02745172_01672 (A0A1M7ZHF2)
  riboflavin + ATP = FMN + ADP + H(+) [RHEA:14357]
  FMN + ATP + H(+) = FAD + diphosphate [RHEA:17237]

Pathway: FMN biosynthesis (cofactor biosynthesis) in Pseudoxanthobacter soli DSM 19599.
